Cell wall organisation > cellulose > cellulose synthase complex (CSC) > CSC components > class-A endo-1,4-beta-glucanase (KOR)
Citrus clementina, MapMan bin assignment (PLAZA 5.0)

Identifier: 21.1.1.1.2
Parent bin: Cell wall organisation > cellulose > cellulose synthase complex (CSC) > CSC components

Genes assigned to this bin (4):
- Ciclev10003884m.g
- LOC18040647 (endoglucanase 25)
- LOC18049105 (endoglucanase 25)
- LOC18050607 (endoglucanase 12)
